Target: UBL4A
Organism: Homo sapiens
Evidence: text mining, prediction, high-throughput screens or automatic expansion of pathway diagrams; not curated as such by hand
Identifier: P11441
Protein name: Ubiquitin-like protein 4A

Text-mined or predicted regulation:
- Transcription factors without a cited paper, each regulates transcription of UBL4A: ESR1, FOS, MITF, STAT1, TFAP2C [PAZAR, DoRothEA confidence D]; ZNF639 [ReMap, DoRothEA confidence D]